Adenosylcobalamin biosynthesis in Leptolyngbya iicbica LK

Class: Cofactor biosynthesis. Proteins placed by automatic annotation (unreviewed entries).

Sub-pathway: cob(II)yrinate a,c-diamide from sirohydrochlorin (anaerobic route)
Step 6 of 10: cobalt-precorrin-5B (C(1))-methyltransferase (EC 2.1.1.195). Genes: cbiD (DYY88_20530, A0A4Q7E164)
  Co-precorrin-5B + S-adenosyl-L-methionine = Co-precorrin-6A + S-adenosyl-L-homocysteine [RHEA:26285]
Step 10 of 10: cobyrinate a,c-diamide synthase (glutamine-hydrolyzing) (EC 6.3.5.11). Genes: cbiA (DYY88_03195, A0A4Q7EG71)
  cob(II)yrinate + 2 L-glutamine + 2 ATP + 2 H2O = cob(II)yrinate a,c diamide + 2 L-glutamate + 2 ADP + 2 phosphate + 2 H(+) [RHEA:26289]

Sub-pathway: adenosylcobalamin from cob(II)yrinate a,c-diamide
Step 5 of 7: adenosylcobinamide-phosphate guanylyltransferase (EC 2.7.7.62); adenosylcobinamide kinase (EC 2.7.1.156). Genes: DYY88_18115 (A0A4Q7E2D3)
  adenosylcob(III)inamide phosphate + GTP + H(+) = adenosylcob(III)inamide-GDP + diphosphate [RHEA:22712]
  adenosylcob(III)inamide + GTP = adenosylcob(III)inamide phosphate + GDP + H(+) [RHEA:15765]
  adenosylcob(III)inamide + ATP = adenosylcob(III)inamide phosphate + ADP + H(+) [RHEA:15769]
Step 7 of 7: adenosylcobinamide-GDP ribazoletransferase (EC 2.7.8.26). Genes: cobS (DYY88_18160, A0A4Q7E430)
  alpha-ribazole + adenosylcob(III)inamide-GDP = adenosylcob(III)alamin + GMP + H(+) [RHEA:16049]
  alpha-ribazole 5'-phosphate + adenosylcob(III)inamide-GDP = adenosylcob(III)alamin 5'-phosphate + GMP + H(+) [RHEA:23560]

Not placed at a step:
Member: threonine-phosphate decarboxylase (EC 4.1.1.81). Genes: DYY88_14800 (A0A4Q7E6N4)
  O-phospho-L-threonine + H(+) = (R)-1-aminopropan-2-yl phosphate + CO2 [RHEA:11492]
Other members. Genes: cobM (DYY88_20145, A0A4Q7E3D6), cobD (DYY88_17070, A0A4Q7E538), DYY88_15650 (A0A4Q7E6U6), cobQ (DYY88_08250, A0A4Q7E7N2), DYY88_01395 (A0A4Q7EFA4), cbiT (DYY88_03365, A0A4Q7EFG4), DYY88_00030 (A0A4Q7EFL8), DYY88_00035 (A0A4Q7EIV4), DYY88_05610 (A0A4Q7ELL2), cobJ (DYY88_08295, A0A4V2E2J6)
